Organism: Citrus clementina
Source: MapMan bin assignment (PLAZA 5.0)

Genes assigned to this bin (1):
- LOC18034243 (transcription initiation factor IIA subunit 1)

MapMan bin: RNA biosynthesis > RNA polymerase II-dependent transcription > transcription initiation > TFIIa basal transcription factor heterodimer > large subunit
Identifier: 15.3.3.1.1
Parent bin: RNA biosynthesis > RNA polymerase II-dependent transcription > transcription initiation > TFIIa basal transcription factor heterodimer
